Organism: Aquaticitalea lipolytica. Proteins placed by automatic annotation (unreviewed entries).

Sub-pathway: N-formimidoyl-L-glutamate from L-histidine
Step 1 of 3: histidine ammonia-lyase (EC 4.3.1.3). Genes: hutH1 (GCM10011531_13870, A0A8J2TPK9)
  L-histidine = trans-urocanate + NH4(+) [RHEA:21232]
Step 2 of 3: urocanate hydratase (EC 4.2.1.49). Genes: hutU (GCM10011531_26150, A0A8J2TU57)
  4-imidazolone-5-propanoate = trans-urocanate + H2O [RHEA:13101]
Step 3 of 3: imidazolonepropionase (EC 3.5.2.7). Genes: hutI (GCM10011531_16000, A0A8J2TST9)
  4-imidazolone-5-propanoate + H2O = N-formimidoyl-L-glutamate [RHEA:23660]

Pathway: L-histidine degradation into L-glutamate (amino-acid degradation) in Aquaticitalea lipolytica.
